Pathway: alpha-Linolenic acid metabolism - Citrobacter freundii CFNIH1
KEGG pathway cfd00592
Organism: Citrobacter freundii CFNIH1 (Prokaryotes > Bacteria > Enterobacteria > Citrobacter)
The steps and any description are KEGG's general ones. This genome's genes are matched to them by orthology.
Class: Metabolism > Lipid metabolism

Reactions
- 3-Oxo-OPC8-CoA => OPC6-CoA. OPC6-CoA + Acetyl-CoA <=> CoA + 3-Oxo-OPC8-CoA (R07891, EC 2.3.1.16). Catalysed by acetyl-CoA acyltransferase: fadA (CFNIH1_03640), fadI (CFNIH1_23225).
- 3-Oxo-OPC6-CoA => OPC4-CoA. OPC4-CoA + Acetyl-CoA <=> CoA + 3-Oxo-OPC6-CoA (R07895, EC 2.3.1.16). Catalysed by acetyl-CoA acyltransferase: fadA, fadI.
- 3-Oxo-OPC4-CoA => (+)-7-Isojasmonic acid CoA. (+)-7-Isojasmonic acid CoA + Acetyl-CoA <=> CoA + 3-Oxo-OPC4-CoA (R07899, EC 2.3.1.16). Catalysed by acetyl-CoA acyltransferase: fadA, fadI.
- Phosphatidylcholine => (9Z,12Z,15Z)-Octadecatrienoic acid. Phosphatidylcholine + H2O <=> 1-Acyl-sn-glycero-3-phosphocholine + (9Z,12Z,15Z)-Octadecatrienoic acid (R07859, EC 3.1.1.4). Catalysed by phospholipase A1/A2: CFNIH1_03760.
- Phosphatidylcholine => (9Z,12Z,15Z)-Octadecatrienoic acid. Phosphatidylcholine + H2O <=> 2-Acyl-sn-glycero-3-phosphocholine + (9Z,12Z,15Z)-Octadecatrienoic acid (R07860, EC 3.1.1.32). Catalysed by phospholipase A1/A2: CFNIH1_03760.
